Butanoate metabolism in Anoxybacillus kestanbolensis

Class: Lipid metabolism. Proteins placed by automatic annotation (unreviewed entries).

Other members. Genes: BO219_08055 (A0A1V3FNP0)
